Organism: Nonomuraea dietziae. Proteins placed by automatic annotation (unreviewed entries).

Member: 3-hydroxyacyl-CoA dehydrogenase (EC 1.1.1.35). Genes: FHR33_002554 (A0A7W5V749)
  a (3S)-3-hydroxyacyl-CoA + NAD(+) = a 3-oxoacyl-CoA + NADH + H(+) [RHEA:22432]

Pathway: fatty acid beta-oxidation (lipid metabolism) in Nonomuraea dietziae.
